Organism: Apteryx mantelli. Proteins placed by automatic annotation (unreviewed entries).

Sub-pathway: AMP from IMP
Step 1 of 2: adenylosuccinate synthase (EC 6.3.4.4). Genes: ADSSL1 (A0A8B7IBN4), ADSS2 (A0A8B7IKB6)
  IMP + L-aspartate + GTP = N(6)-(1,2-dicarboxyethyl)-AMP + GDP + phosphate + 2 H(+) [RHEA:15753]

Pathway: AMP biosynthesis via de novo pathway (purine metabolism) in Apteryx mantelli.
